Myo-inositol biosynthesis

Organism: Glycine soja
Source: Plant Reactome R-GSO-1119378; GO: inositol biosynthetic process (GO:0006021)

Inferred computationally, by protein orthology, from the curated rice pathway; names of forms and residue numbers follow that pathway's proteins.

Part of: Secondary metabolism

Steps:

1. Conversion of Glu-6P into Inositol-3P
Inputs: Glc6P
Outputs: I3P
Takes place in: cytosol
Catalyst: Homologues of MIPS1, inositol-3-phosphate synthase activity (EC 5.5.1.4)
Where:
  Glc6P = D-glucopyranose 6-phosphate
  I3P = 1D-myo-inositol 3-phosphate
  Homologues of MIPS1 = any of LOC114382240, LOC114413133, LOC114396368, LOC114421884

Participating genes (4): LOC114382240, LOC114396368, LOC114413133, LOC114421884